One subsystem of Gemmobacter-aquarius (paromita98/RECONSTRUCTION-OF-GENOME-SCALE-METABOLIC-MODEL), a genome-scale metabolic model of Paragemmobacter aquarius: 36 reactions and 2 genes.

1. L-phenylalanine carboxy-lyase (phenylethylamine-forming), EC 4.1.1.28, 4.1.1.26, 4.1.1.27
   H+ + L-Phenylalanine → CO2 + Phenethylamine  (cytosol)

2. Phenethylamine:oxygen oxidoreductase (deaminating), EC 1.4.3.4, 1.4.3.9
   H2O + O2 + Phenethylamine → H2O2 + NH3 + alpha-Tolualdehyde  (cytosol)

3. Phenylethylalcohol:NAD+ oxidoreductase, EC 1.1.1.1
   NAD + 2-phenylethanol ⇌ H+ + NADH + alpha-Tolualdehyde  (cytosol)

4. Ethanol:NAD+ oxidoreductase, EC 1.1.1.1
   NAD + Ethanol ⇌ H+ + NADH + Acetaldehyde  (cytosol)

5. Glycerol:NAD+ oxidoreductase, EC 1.1.1.21, 1.1.1.139
   NAD + Glycerol ⇌ H+ + NADH + D-Glyceraldehyde  (cytosol)
   Genes: NZ_CP028918_1_2975306_2974503

6. Retinol:NAD+ oxidoreductase, EC 1.1.1.105
   NAD + Retinol ⇌ H+ + NADH + Retinal  (cytosol)
   Genes: NZ_CP028918_1_379807_379010

7. Tryptamine:oxygen oxidoreductase(deaminating)(flavin-containing), EC 1.4.3.4, 1.4.3.9
   H2O + O2 + Tryptamine → H2O2 + NH3 + Indoleacetaldehyde  (cytosol)

8. Propane-1,3-diol:NAD+ 1-oxidoreductase, EC 1.1.1.1
   H+ + NADH + Propanal ⇌ NAD + Optal  (cytosol)

9. Tyramine:oxygen oxidoreductase(deaminating)(flavin-containing), EC 1.4.3.4, 1.4.3.9
   H2O + O2 + Tyramine → H2O2 + NH3 + 4-Hydroxyphenylacetaldehyde  (cytosol)

10. 4-Hydroxyphenylethanol:NAD+ oxidoreductase, EC 1.1.1.1
   NAD + Tyrosol ⇌ H+ + NADH + 4-Hydroxyphenylacetaldehyde  (cytosol)

11. Aminoacetone:oxygen oxidoreductase(deaminating)(flavin-containing), EC 1.4.3.4, 1.4.3.9
   H2O + O2 + Aminoacetone → H2O2 + NH3 + 2-Oxopropanal  (cytosol)

12. 4-[(1R)-2-Amino-1-hydroxyethyl]-1,2-benzenediol:oxygen oxidoreductase(deaminating)(flavin-containing), EC 1.4.3.4, 1.4.3.9
   H2O + O2 + Arterenol → H2O2 + NH3 + 3,4-Dihydroxymandelaldehyde  (cytosol)

13. 3,4-Dihydroxyphenylethyleneglycol:NAD+ oxidoreductase, EC 1.1.1.1
   NAD + 3,4-Dihydroxyphenylethyleneglycol ⇌ H+ + NADH + 3,4-Dihydroxymandelaldehyde  (cytosol)

14. 5-Hydroxytryptamine:oxygen oxidoreductase(deaminating)(flavin-containing), EC 1.4.3.4, 1.4.3.9
   H2O + O2 + Serotonin → H2O2 + NH3 + 5-Hydroxyindoleacetaldehyde  (cytosol)

15. 4-[(1R)-1-Hydroxy-2-(methylamino)ethyl]-1,2-benzenediol:oxygen oxidoreductase(deaminating)(flavin-containing), EC 1.4.3.4, 1.4.3.9
   H2O + O2 + L-Adrenaline → H2O2 + Methanamine + 3,4-Dihydroxymandelaldehyde  (cytosol)

16. N-Acetylputrescine:oxygen oxidoreductase(deaminating)(flavin-containing), EC 1.4.3.4, 1.4.3.9
   H2O + O2 + N-Acetylputrescine → H2O2 + NH3 + N4-Acetylaminobutanal  (cytosol)

17. 4-(2-Aminoethyl)-1,2-benzenediol:oxygen oxidoreductase(deaminating)(flavin-containing), EC 1.4.3.4, 1.4.3.9
   H2O + O2 + Dopamine → H2O2 + NH3 + Protocatechuatealdehyde  (cytosol)

18. N-Methylhistamine:oxygen oxidoreductase (deaminating) (copper-containing), EC 1.4.3.4, 1.4.3.9
   H2O + O2 + 3-Methylhistamine → H2O2 + NH3 + Methylimidazoleacetaldehyde  (cytosol)

19. rxn03282, EC 1.1.1.1
   NAD + 5beta-Cholestane-3alpha,7alpha,26-triol ⇌ H+ + NADH + 3alpha,7alpha-Dihydroxy-5beta-cholestan-26-al  (cytosol)

20. 3-Methoxytyramine:oxygen oxidoreductase (deaminating) (copper-containing), EC 1.4.3.4, 1.4.3.9
   H2O + O2 + 3-Methoxytyramine → H2O2 + NH3 + 3-Methoxy-4-hydroxyphenylacetaldehyde  (cytosol)

21. L-Normetanephrine:oxygen oxidoreductase (deaminating) (copper-containing), EC 1.4.3.4, 1.4.3.9
   H2O + O2 + L-Normetanephrine → H2O2 + NH3 + 3-Methoxy-4-hydroxyphenylglycolaldehyde  (cytosol)

22. L-Metanephrine:oxygen oxidoreductase (deaminating) (flavin-containing), EC 1.4.3.4, 1.4.3.9
   H2O + O2 + L-Metanephrine → H2O2 + Methanamine + 3-Methoxy-4-hydroxyphenylglycolaldehyde  (cytosol)

23. 3-Hydroxykynurenamine:oxygen oxidoreductase(deaminating)(flavin-containing), EC 1.4.3.4, 1.4.3.9
   O2 + 3-Hydroxykynurenamine → H2O2 + NH3 + Quinoline-4,8-diol  (cytosol)

24. 5-Hydroxykynurenamine:oxygen oxidoreductase(deaminating)(flavin-containing), EC 1.4.3.4, 1.4.3.9
   O2 + 5-Hydroxykynurenamine → H2O2 + NH3 + Quinoline-4,6-diol  (cytosol)

25. 3-Methylbutanol:NAD(P) oxidoreductase, EC 1.1.1.1
   NAD + Isoamyl alcohol ⇌ H+ + NADH + 3-Methylbutanal  (cytosol)

26. 1-hydroxymethylnaphthalene:NAD+ oxidoreductase, EC 1.1.1.1
   NAD + 1-Naphthalenemethanol ⇌ H+ + NADH + 1-Naphthaldehyde  (cytosol)

27. (2-naphthyl)methanol:NAD+ oxidoreductase, EC 1.1.1.1
   NAD + (2-Naphthyl)methanol ⇌ H+ + NADH + 2-Naphthaldehyde  (cytosol)

28. Trichloroethanol:NAD+ oxidoreductase, EC 1.1.1.1
   H+ + NADH + Chloral hydrate → H2O + NAD + Trichloroethanol  (cytosol)

29. alcophosphamide:NAD+ oxidoreductase, EC 1.1.1.1
   H+ + NADH + Aldophosphamide ⇌ NAD + Alcophosphamide  (cytosol)

30. 2-phenyl-1,3-propanediol monocarbamate:NAD+ oxidoreductase, EC 1.1.1.1
   NAD + 2-Phenyl-1,3-propanediol monocarbamate ⇌ H+ + NADH + 3-Carbamoyl-2-phenylpropionaldehyde  (cytosol)

31. 4-hydroxy-5-phenyltetrahydro-1,3-oxazin-2-one:NAD+ oxidoreductase, EC 1.1.1.1
   NAD + 4-Hydroxy-5-phenyltetrahydro-1,3-oxazin-2-one ⇌ H+ + NADH + 5-Phenyl-1,3-oxazinane-2,4-dione  (cytosol)

32. didemethylcitalopram:oxygen oxidoreductase(deaminating)(flavin-containing), EC 1.4.3.4, 1.4.3.9
   H2O + O2 + Didemethylcitalopram → H2O2 + NH3 + Citalopram aldehyde  (cytosol)

33. Citalopram:oxygen oxidoreductase(deaminating)(flavin-containing), EC 1.4.3.4, 1.4.3.9
   H2O + O2 + Citalopram → H2O2 + (CH3)2NH + Citalopram aldehyde  (cytosol)

34. Demethylcitalopram:oxygen oxidoreductase(deaminating)(flavin-containing), EC 1.4.3.4, 1.4.3.9
   H2O + O2 + Demethylcitalopram → H2O2 + Methanamine + Citalopram aldehyde  (cytosol)

35. trans-3-Chloro-2-propene-1-ol:NAD+ oxidoreductase, EC 1.1.1.1
   NAD + trans-3-Chloro-2-propene-1-ol ⇌ H+ + NADH + 3-Chloroallyl aldehyde  (cytosol)

36. cis-3-Chloro-2-propene-1-ol:NAD+ oxidoreductase, EC 1.1.1.1
   NAD + cis-3-Chloro-2-propene-1-ol ⇌ H+ + NADH + cis-3-Chloroallyl aldehyde  (cytosol)

Subsystem: phenylethanol biosynthesis